UMP biosynthesis via de novo pathway in Iodobacter ciconiae

Class: Pyrimidine metabolism. Proteins placed by automatic annotation (unreviewed entries).

Sub-pathway: (S)-dihydroorotate from bicarbonate
Step 1 of 3: carbamoyl-phosphate synthase (glutamine-hydrolyzing) (EC 6.3.5.5); glutaminase (EC 3.5.1.2). Genes: carA (EJO50_02335, A0A3S8ZPM6)
  hydrogencarbonate + L-glutamine + 2 ATP + H2O = carbamoyl phosphate + L-glutamate + 2 ADP + phosphate + 2 H(+) [RHEA:18633]
  L-glutamine + H2O = L-glutamate + NH4(+) [RHEA:15889]
Step 1 of 3: carbamoyl-phosphate synthase (glutamine-hydrolyzing) (EC 6.3.5.5); carbamoyl-phosphate synthase (ammonia) (EC 6.3.4.16). Genes: carB (EJO50_02340, A0A3S8ZPN4)
  hydrogencarbonate + L-glutamine + 2 ATP + H2O = carbamoyl phosphate + L-glutamate + 2 ADP + phosphate + 2 H(+) [RHEA:18633]
  hydrogencarbonate + NH4(+) + 2 ATP = carbamoyl phosphate + 2 ADP + phosphate + 2 H(+) [RHEA:18029]
Step 2 of 3: aspartate carbamoyltransferase (EC 2.1.3.2). Genes: EJO50_01425 (A0A3S8ZP48), pyrB (EJO50_11680, A0A3S8ZUA7)
  carbamoyl phosphate + L-aspartate = N-carbamoyl-L-aspartate + phosphate + H(+) [RHEA:20013]
Step 3 of 3: dihydroorotase (EC 3.5.2.3). Genes: pyrC (EJO50_11825, A0A3S8ZUK2)
  (S)-dihydroorotate + H2O = N-carbamoyl-L-aspartate + H(+) [RHEA:24296]

Sub-pathway: UMP from orotate
Step 1 of 2: orotate phosphoribosyltransferase (EC 2.4.2.10). Genes: pyrE (EJO50_13025, A0A3S8ZUZ2)
  orotidine 5'-phosphate + diphosphate = orotate + 5-phospho-alpha-D-ribose 1-diphosphate [RHEA:10380]
Step 2 of 2: orotidine-5'-phosphate decarboxylase (EC 4.1.1.23). Genes: pyrF (EJO50_06505, A0A3S8ZRN3)
  orotidine 5'-phosphate + H(+) = UMP + CO2 [RHEA:11596]

Not placed at a step:
Member: dihydroorotate oxidase (fumarate) (EC 1.3.98.1). Genes: EJO50_06000 (A0A3S8ZRG8)
  (S)-dihydroorotate + fumarate = orotate + succinate [RHEA:30059]
